Atrazine degradation - Serratia plymuthica AS9
KEGG pathway srr00791
Organism: Serratia plymuthica AS9 (Prokaryotes > Bacteria > Enterobacteria > Serratia)
The steps and any description are KEGG's general ones. This genome's genes are matched to them by orthology.
Class: Metabolism > Xenobiotics biodegradation and metabolism

[Reactions]
* Urea => Urea-1-carboxylate. ATP + Urea + HCO3- <=> ADP + Orthophosphate + Urea-1-carboxylate (R00774, EC 6.3.4.6). Catalysed by urea/guanidine carboxylase: SerAS9_1395.
* Urea-1-carboxylate => CO2. Urea-1-carboxylate + H2O <=> 2 CO2 + 2 Ammonia (R00005, EC 3.5.1.54). Catalysed by allophanate hydrolase: SerAS9_1394.
* ATP + Guanidine + HCO3- <=> ADP + Orthophosphate + Carboxyguanidine (R13626, EC 6.3.4.26). Catalysed by urea/guanidine carboxylase: SerAS9_1395.
